# Ornithobacterium rhinotracheale FARPER-174b

Carbohydrate-active enzymes of this genome, by CAZy family (locus or protein name [GenBank protein]).
Taxonomy ID: 28251
Lineage: cellular organisms; Bacteria; Pseudomonadati; FCB group; Bacteroidota/Chlorobiota group; Bacteroidota; Flavobacteriia; Flavobacteriales; Weeksellaceae; Ornithobacterium
Glycoside Hydrolases (GH) in 31 proteins; GlycosylTransferases (GT) in 28 proteins; Polysaccharide Lyases (PL) in 1 proteins; Carbohydrate Esterases (CE) in 3 proteins; Carbohydrate-Binding Modules (CBM) in 7 proteins

GH2
  EQP59_07415 (fragment) [QAR31174.1]
  EQP59_04790 [QAR30704.1]
  EQP59_07420 (fragment) [QAR31175.1]
  EQP59_01470 [QAR30121.1]
GH2+CBM32
  EQP59_01190 [QAR30068.1]
GH3
  EQP59_06590 [QAR31023.1]
GH13
  EQP59_07390 [QAR31169.1]
  EQP59_03630 (fragment) [QAR30508.1]
  EQP59_03635 (fragment) [QAR30509.1]
GH18
  EQP59_02630 [QAR30330.1]
GH20
  EQP59_05335 (fragment) [QAR30796.1]
  EQP59_02465 [QAR30302.1]
  EQP59_04795 (fragment) [QAR31801.1]
GH29
  EQP59_04865 [QAR30716.1]
  EQP59_06605 [QAR31815.1]
GH31+CBM32
  EQP59_08255 [QAR31330.1]
GH33
  EQP59_07395 [QAR31170.1]
GH73+CBM50+CBM50
  EQP59_00950 [QAR30025.1]
GH84
  EQP59_01290 [QAR30087.1]
GH92
  EQP59_03445 [QAR30473.1]
  EQP59_04175 [QAR30603.1]
  EQP59_01475 [QAR30122.1]
GH97
  EQP59_02685 [QAR30340.1]
GH109
  EQP59_01145 [QAR30059.1]
  EQP59_02000 [QAR30213.1]
GH125
  EQP59_04945 [QAR30731.1]
GH130
  EQP59_02460 [QAR30301.1]
GH171
  EQP59_01435 [QAR30114.1]
GT2
  EQP59_06430 [QAR30998.1]
  EQP59_05030 [QAR30747.1]
  EQP59_05035 [QAR30748.1]
  EQP59_10315 [QAR31838.1]
  EQP59_10555 [QAR31749.1]
  EQP59_00385 [QAR29923.1]
  EQP59_08170 [QAR31314.1]
  EQP59_10545 [QAR31747.1]
  EQP59_07320 [QAR31155.1]
  EQP59_09135 [QAR31492.1]
  EQP59_00360 [QAR29918.1]
GT4
  EQP59_06595 (BshA) [QAR31024.1]
  EQP59_00350 [QAR29916.1]
  EQP59_00355 [QAR29917.1]
  EQP59_10570 [QAR31752.1]
GT5
  EQP59_10265 (fragment) [QAR31695.1]
  EQP59_04755 [QAR30698.1]
GT9
  EQP59_01410 [QAR31778.1]
GT19
  EQP59_09150 [QAR31495.1]
GT28
  EQP59_01235 (MurG) [QAR30076.1]
GT30
  EQP59_01915 [QAR30201.1]
GT35
  EQP59_08755 (GlgP) [QAR31422.1]
GT51
  EQP59_09695 [QAR31592.1]
  EQP59_10215 [QAR31685.1]
GT119
  EQP59_00495 [QAR29945.1]
  EQP59_01240 [QAR30077.1]
GT122
  EQP59_00365 [QAR29919.1]
GTnc
  EQP59_04860 [QAR30715.1]
PL8
  EQP59_06600 [QAR31025.1]
CE4
  EQP59_02945 [QAR30381.1]
CE11
  EQP59_00155 [QAR29882.1]
CE14
  EQP59_05590 (Bshb1) [QAR30841.1]
CBM20+CBM20+GH77
  EQP59_07525 [QAR31194.1]
CBM48+GH13
  EQP59_04055 [QAR30580.1]
  EQP59_01970 (GlgX) [QAR30208.1]
CBM50+CBM50+CBM50+CBM50
  EQP59_02520 [QAR30312.1]